L-valine biosynthesis in Planococcus citreus

Class: Amino-acid biosynthesis. Proteins placed by automatic annotation (unreviewed entries).

Sub-pathway: L-valine from pyruvate
Step 1 of 4: acetolactate synthase (EC 2.2.1.6). Genes: DFR62_3319 (A0A497YEV2), DFR62_3320 (A0A497YF07)
  2 pyruvate + H(+) = (2S)-2-acetolactate + CO2 [RHEA:25249]
Step 2 of 4: ketol-acid reductoisomerase (NADP(+)) (EC 1.1.1.86); ketol-acid reductoisomerase [NAD(P)(+)] (EC 1.1.1.383). Genes: ilvC (DFR62_3321, A0A497YEL0)
  (2R)-2,3-dihydroxy-3-methylbutanoate + NADP(+) = (2S)-2-acetolactate + NADPH + H(+) [RHEA:22068]
  (2R,3R)-2,3-dihydroxy-3-methylpentanoate + NADP(+) = (S)-2-ethyl-2-hydroxy-3-oxobutanoate + NADPH + H(+) [RHEA:13493]
Step 3 of 4: dihydroxy-acid dehydratase (EC 4.2.1.9). Genes: ilvD (DFR62_2483, A0A497YM94)
  (2R)-2,3-dihydroxy-3-methylbutanoate = 3-methyl-2-oxobutanoate + H2O [RHEA:24809]
  (2R,3R)-2,3-dihydroxy-3-methylpentanoate = (S)-3-methyl-2-oxopentanoate + H2O [RHEA:27694]
Step 4 of 4: branched-chain-amino-acid transaminase (EC 2.6.1.42). Genes: ilvE (DFR62_3317, A0A497YBV7)
  L-leucine + 2-oxoglutarate = 4-methyl-2-oxopentanoate + L-glutamate [RHEA:18321]
  L-isoleucine + 2-oxoglutarate = (S)-3-methyl-2-oxopentanoate + L-glutamate [RHEA:24801]
  L-valine + 2-oxoglutarate = 3-methyl-2-oxobutanoate + L-glutamate [RHEA:24813]
Step 4 of 4: branched-chain-amino-acid transaminase (EC 2.6.1.42). Genes: DFR62_1577 (A0A497YSV6)
  L-valine + 2-oxoglutarate = 3-methyl-2-oxobutanoate + L-glutamate [RHEA:24813]
  L-isoleucine + 2-oxoglutarate = (S)-3-methyl-2-oxopentanoate + L-glutamate [RHEA:24801]
  L-leucine + 2-oxoglutarate = 4-methyl-2-oxopentanoate + L-glutamate [RHEA:18321]
